MapMan bin: External stimuli response > salinity > SOS (Salt Overly Sensitive) signalling pathway > SOS3-SOS2 signalling > protein kinase (SOS2)
Species: Marchantia polymorpha
Database: MapMan bin assignment (PLAZA 5.0)
Identifier: 26.6.1.1.2
Parent bin: External stimuli response > salinity > SOS (Salt Overly Sensitive) signalling pathway > SOS3-SOS2 signalling

Genes assigned to this bin (1):
- Mapoly0025s0017
